A KEGG organism pathway
Organism: Pseudoxanthomonas mexicana (Prokaryotes > Bacteria > other Gammaproteobacteria > Pseudoxanthomonas)
Genes are placed on KEGG's reference pathway by orthology. The organism may not use every step.

Reactions
L-Glutamate => L-Glutamyl 5-phosphate. ATP + L-Glutamate <=> ADP + L-Glutamyl 5-phosphate (R00239, EC 2.7.2.11). Catalysed by glutamate 5-kinase: proB (H4W19_02470).
L-Glutamyl 5-phosphate => L-Glutamate 5-semialdehyde. L-Glutamate 5-semialdehyde + Orthophosphate + NADP+ <=> L-Glutamyl 5-phosphate + NADPH + H+ (R03313, EC 1.2.1.41). Catalysed by glutamate-5-semialdehyde dehydrogenase: H4W19_02475.

The pathway described above: Carbapenem biosynthesis - Pseudoxanthomonas mexicana
KEGG pathway pmex00332
Class: Metabolism > Biosynthesis of other secondary metabolites
